L-serine biosynthesis in Janibacter melonis

Class: Amino-acid biosynthesis. Proteins placed by automatic annotation (unreviewed entries).

Sub-pathway: L-serine from 3-phospho-D-glycerate
Step 1 of 3: phosphoglycerate dehydrogenase (EC 1.1.1.95); 2-oxoglutarate reductase (EC 1.1.1.399). Genes: AWH69_06390 (A0A176QD31)
  (2R)-3-phosphoglycerate + NAD(+) = 3-phosphooxypyruvate + NADH + H(+) [RHEA:12641]
  (R)-2-hydroxyglutarate + NAD(+) = 2-oxoglutarate + NADH + H(+) [RHEA:49612]
Step 2 of 3: phosphoserine transaminase (EC 2.6.1.52). Genes: AWH69_00040 (A0A176QEZ5)
  O-phospho-L-serine + 2-oxoglutarate = 3-phosphooxypyruvate + L-glutamate [RHEA:14329]
  4-(phosphooxy)-L-threonine + 2-oxoglutarate = (R)-3-hydroxy-2-oxo-4-phosphooxybutanoate + L-glutamate [RHEA:16573]
Step 3 of 3: phosphoserine phosphatase (EC 3.1.3.3). Genes: AWH69_12120 (A0A176QCI1)
  O-phospho-L-serine + H2O = L-serine + phosphate [RHEA:21208]
  O-phospho-D-serine + H2O = D-serine + phosphate [RHEA:24873]
